One subsystem of EMBL GEMs Rhodococcus kunmingensis DSM 45001, a genome-scale metabolic model of Rhodococcus kunmingensis DSM 45001: 6 reactions and 6 genes.
The model file names no subsystems; reactions are grouped by the subsystem or pathway that their identifiers have in BiGG, VMH, KEGG or MetaCyc, so a group may be only a fragment of its pathway.

1. Fatty acid  CoA ligase  hexadecanoate, EC 6.2.1.3
   ATP + CoA + Hexadecanoate (n-C16:0) -> AMP + Palmitoyl-CoA (n-C16:0CoA) + Diphosphate  (cytosol)
   Genes: WP_068269101.1 or WP_068269864.1 or WP_068277300.1 or WP_068278571.1 or WP_068278834.1

2. Fatty acid  CoA ligase  hexadecenoate
   ATP + CoA + Hexadecenoate (n-C16:1) -> AMP + Hexadecenoyl-CoA (n-C16:1CoA) + Diphosphate  (cytosol)
   Genes: WP_068269101.1 or WP_068278571.1 or WP_068278834.1

3. Fatty acid  CoA ligase  octadecanoate, EC 6.2.1.3
   ATP + CoA + Octadecanoate (n-C18:0) -> AMP + Diphosphate + Stearoyl-CoA (n-C18:0CoA)  (cytosol)
   Genes: WP_068269101.1

4. Fatty acid  CoA ligase  octadecenoate
   ATP + CoA + Octadecenoate (n-C18:1) -> AMP + Octadecenoyl-CoA (n-C18:1CoA) + Diphosphate  (cytosol)
   Genes: WP_068269101.1 or WP_068269188.1 or WP_068278571.1 or WP_068278834.1

5. Fatty-acid--CoA ligase
   ATP + CoA + Arachidic acid -> AMP + Diphosphate + Arachidyl coenzyme A  (cytosol)
   Genes: WP_068269101.1

6. Fatty-acid--CoA ligase (octanoate), EC 6.2.1.3
   ATP + CoA + Octanoate (n-C8:0) -> AMP + Octanoyl-CoA (n-C8:0CoA) + Diphosphate  (cytosol)
   Genes: WP_068269101.1

Subsystem: Fatty acid activation